Iron-sulfur cluster biosynthesis in Kluyvera georgiana ATCC 51603

Class: Cofactor biosynthesis. Proteins placed by automatic annotation (unreviewed entries).

Member: cysteine desulfurase (EC 2.8.1.7). Genes: iscS (M989_01297, A0A1B7K4Q1)
  (sulfur carrier)-H + L-cysteine = (sulfur carrier)-SH + L-alanine [RHEA:43892]
Other members. Genes: sufE (M989_02557, A0A1B7JXF4)
